Amino sugar and nucleotide sugar metabolism in unclassified Sutterella (metagenomic species pangenome msp_1887)
Subsystem of Gut microbiome atlas model msp_1887, a genome-scale metabolic model of unclassified Sutterella (metagenomic species pangenome msp_1887). It holds 7 reactions.
The model file names no subsystems; reactions are grouped by the subsystem or pathway that their identifiers have in BiGG, VMH, KEGG or MetaCyc, so a group may be only a fragment of its pathway.

1. Hexosaminidase, EC 3.2.1.52
   H2O + Chitobiose => 2 N-Acetyl-D-glucosamine  (cytosol)

2. D-Glucosamine 1-phosphate 1,6-phosphomutase, EC 5.4.2.10, 5.4.2.2
   D-Glucosamine1-phosphate <=> D-Glucosamine phosphate  (cytosol)

3. Acetyl-CoA:D-glucosamine-1-phosphate N-acetyltransferase, EC 2.3.1.157, 2.3.1.4
   Acetyl-CoA + D-Glucosamine1-phosphate => CoA + H+ + N-Acetyl-D-glucosamine1-phosphate  (cytosol)

4. UTP:N-acetyl-alpha-D-glucosamine-1-phosphate uridylyltransferase, EC 2.7.7.23
   UTP + N-Acetyl-D-glucosamine1-phosphate <=> PPi + UDP-N-acetylglucosamine  (cytosol)

5. Phosphoenolpyruvate:UDP-N-acetyl-D-glucosamine, EC 2.5.1.7
   UDP-N-acetylglucosamine + Phosphoenolpyruvate <=> Phosphate + H+ + UDP-N-acetylglucosamine enolpyruvate  (cytosol)

6. UDP-N-acetylmuramate:NADP+ oxidoreductase, EC 1.1.1.158
   NADH + H+ + UDP-N-acetylglucosamine enolpyruvate => NAD + UDP-MurNAc  (cytosol)

7. UDP-N-acetylmuramate:NADP+ oxidoreductase, EC 1.1.1.158
   NADPH + H+ + UDP-N-acetylglucosamine enolpyruvate => NADP + UDP-MurNAc  (cytosol)